Organism: Mesonia phycicola. Proteins placed by automatic annotation (unreviewed entries).

Member: tRNA-guanosine(34) preQ1 transglycosylase (EC 2.4.2.29). Genes: tgt (SAMN04488096_101159, A0A1M6A9S9)
  7-aminomethyl-7-carbaguanine + guanosine(34) in tRNA = 7-aminomethyl-7-carbaguanosine(34) in tRNA + guanine [RHEA:24104]
Member: S-adenosylmethionine:tRNA ribosyltransferase-isomerase (EC 2.4.99.17). Genes: queA (SAMN04488096_108178, A0A1M6GRB8)
  7-aminomethyl-7-carbaguanosine(34) in tRNA + S-adenosyl-L-methionine = epoxyqueuosine(34) in tRNA + adenine + L-methionine + 2 H(+) [RHEA:32155]
Member: epoxyqueuosine reductase (EC 1.17.99.6). Genes: queG (SAMN04488096_105271, A0A1M6EUX8)
  epoxyqueuosine(34) in tRNA + AH2 = queuosine(34) in tRNA + A + H2O [RHEA:32159]

Pathway: tRNA-queuosine biosynthesis (trna modification) in Mesonia phycicola.
